neuronal ceroid lipofuscinosis 6B
Mus musculus, Rat Genome Database disease ontology annotations

A neuronal ceroid lipofuscinosis that is characterized by adult-onset of progressive myoclonus epilepsy, ataxia, loss of motor function, dysarthria, progressive dementia, and progressive cerebral and cerebellar atrophy on brain imaging and has material basis in homozygous or compound heterozygous mutation in the CLN6 gene on chromosome 15q23.

Identifier: DOID:0110730
Synonyms: CEROID LIPOFUSCINOSIS, NEURONAL, 6B (KUFS TYPE); CLN4A; CLN6B; neuronal ceroid lipofuscinosis 4A; neuronal ceroid lipofuscinosis 4A (Kufs type), autosomal recessive; neuronal ceroid lipofuscinosis 4A, autosomal recessive
Parent terms: is a autosomal recessive disease; is a neuronal ceroid lipofuscinosis
Evidence codes: ISO sequence orthology

Genes annotated directly (1):
- Cln6 (ceroid-lipofuscinosis, neuronal 6): ISO from OMIM; ISO from ClinVar PMID:21549341
